# Caprolactam degradation - Desulfarculus baarsii
KEGG pathway dbr00930
Organism: Desulfarculus baarsii (Prokaryotes > Bacteria > Thermodesulfobacteriota > Desulfarculus)
Genes are placed on KEGG's reference pathway by orthology. The organism may not use every step.
Class: Metabolism > Xenobiotics biodegradation and metabolism

Reactions
  Adipyl-CoA => 5-Carboxy-2-pentenoyl-CoA. Adipyl-CoA + FAD <=> 5-Carboxy-2-pentenoyl-CoA + FADH2 (R06943, EC 1.3.99.-). Catalysed by acyl-CoA dehydrogenase: Deba_2451.
  5-Carboxy-2-pentenoyl-CoA => (3S)-3-Hydroxyadipyl-CoA. 5-Carboxy-2-pentenoyl-CoA + H2O <=> (3S)-3-Hydroxyadipyl-CoA (R06942, EC 4.2.1.17). Catalysed by 3-hydroxyacyl-CoA dehydrogenase / enoyl-CoA hydratase / 3-hydroxybutyryl-CoA epimerase: Deba_0086, Deba_0032.
  (3S)-3-Hydroxyadipyl-CoA => 3-Oxoadipyl-CoA. (3S)-3-Hydroxyadipyl-CoA + NAD+ <=> 3-Oxoadipyl-CoA + NADH + H+ (R06941, EC 1.1.1.35). Catalysed by 3-hydroxyacyl-CoA dehydrogenase / enoyl-CoA hydratase / 3-hydroxybutyryl-CoA epimerase: Deba_0086, Deba_0032.
